Exchange and demand reactions in Penicillium flavigenum
Subsystem of Pflavigenum (Penicillium-GEMs), a genome-scale metabolic model of Penicillium flavigenum. It holds 13 reactions.

Boundary reactions, CCO-EXTRACELLULAR, leaves the system: 2-OXOBUT-3-ENANOATE_CCO-EXTRACELLULAR no name; H2O; biomass extracellular.
Boundary reactions, CCO-EXTRACELLULAR, both ways: sulfur extracellular; pimelate boundary; Pi_CCO-EXTRACELLULAR no name; Iron 2 extracellular; phosphate extracellular; ammonia; thiamine.
Boundary reactions, CCO-EXTRACELLULAR, enters the system: alpha-D-glucopyranose; oxygen.
Boundary reactions, CCO-EXTRACELLULAR, closed by default: sulfate.